FMN biosynthesis in Chloroflexus islandicus

Class: Cofactor biosynthesis. Proteins placed by automatic annotation (unreviewed entries).

Sub-pathway: FMN from riboflavin (ATP route)
Step 1 of 1: riboflavin kinase (EC 2.7.1.26); FAD synthase (EC 2.7.7.2). Genes: A6A03_05895 (A0A178LST7)
  riboflavin + ATP = FMN + ADP + H(+) [RHEA:14357]
  FMN + ATP + H(+) = FAD + diphosphate [RHEA:17237]
